# GYG2
Organism: Homo sapiens
Evidence: text mining, prediction, high-throughput screens or automatic expansion of pathway diagrams; not curated as such by hand
Identifier: O15488
Protein name: Glycogenin-2

Text-mined or predicted regulation:
Transcription factors without a cited paper, each regulates transcription of GYG2: CEBPA [ARACNe-GTEx, PAZAR, DoRothEA confidence D]; CTCF, FOXA1, FOXP1, MITF, STAT1, TFAP2C [PAZAR, DoRothEA confidence D]